Phenylalanine metabolism in [Bacilli] bacterium Phil2 (metagenomic species pangenome msp_1204)
Subsystem of Gut microbiome atlas model msp_1204, a genome-scale metabolic model of [Bacilli] bacterium Phil2 (metagenomic species pangenome msp_1204). It holds 3 reactions.
The model file names no subsystems; reactions are grouped by the subsystem or pathway that their identifiers have in BiGG, VMH, KEGG or MetaCyc, so a group may be only a fragment of its pathway.

reaction | equation | compartment | EC | gene rule | PMID
4-hydroxy-2-oxopentanoate pyruvate-lyase | Pyruvate + Acetaldehyde ⇌ 4-Hydroxy-2-oxovalerate | cytosol | 4.1.3.39 | - | -
S-Adenosyl-L-methionine:caffeoyl-CoA 3-O-methyltransferase | S-Adenosyl-L-methionine + Caffeoyl-CoA → S-Adenosyl-homocysteine + H+ + Feruloyl-CoA | cytosol | 2.1.1.104 | - | -
Phenylacetate:CoA ligase | ATP + CoA + PACT → PPi + AMP + Phenylacetyl-CoA | cytosol | 6.2.1.30 | - | -